Thiamine metabolism - Lawsonella clevelandensis
KEGG pathway cbq00730
Organism: Lawsonella clevelandensis (Prokaryotes > Bacteria > Actinomycetota > Lawsonella)
Projected from a reference pathway through KEGG orthologs, so not all of it need apply to this organism.
Class: Metabolism > Metabolism of cofactors and vitamins

Thiamine biosynthesis, prokaryotes, AIR (+ DXP/glycine) => TMP/TPP (module M00895, partly present):
1) Sulfur-carrier protein => Adenylyl-[sulfur-carrier protein]. Reaction R07459. No gene is listed for this step.
2) Adenylyl-[sulfur-carrier protein] => Thiocarboxy-[sulfur-carrier protein]. Reaction R07461. No gene is listed for this step.
3) New starting compound: Glycine => Iminoglycine. Glycine + Oxygen <=> Iminoglycine + Hydrogen peroxide (R07463, EC 1.4.3.19). Catalysed by glycine oxidase: AL705_03520.
4) 1-Deoxy-D-xylulose 5-phosphate + Iminoglycine + Thiocarboxy-[sulfur-carrier protein] => 2-[(2R,5Z)-2-Carboxy-4-methylthiazol-5(2H)-ylidene]ethyl phosphate. 1-Deoxy-D-xylulose 5-phosphate + Iminoglycine + Thiocarboxy-[sulfur-carrier protein] <=> 2-[(2R,5Z)-2-Carboxy-4-methylthiazol-5(2H)-ylidene]ethyl phosphate + Sulfur-carrier protein + 2 H2O (R10247, EC 2.8.1.10). Catalysed by thiazole synthase: thiG (AL705_03510).
5) 2-[(2R,5Z)-2-Carboxy-4-methylthiazol-5(2H)-ylidene]ethyl phosphate => 2-(2-Carboxy-4-methylthiazol-5-yl)ethyl phosphate. Reaction R09977. No gene is listed for this step.
6) New starting compound: Aminoimidazole ribotide => 4-Amino-2-methyl-5-(phosphooxymethyl)pyrimidine. Aminoimidazole ribotide + S-Adenosyl-L-methionine <=> 4-Amino-2-methyl-5-(phosphooxymethyl)pyrimidine + 5'-Deoxyadenosine + L-Methionine + Formate + CO (R03472, EC 4.1.99.17). Catalysed by phosphomethylpyrimidine synthase: AL705_03495.
7) 4-Amino-2-methyl-5-(phosphooxymethyl)pyrimidine => 4-Amino-5-hydroxymethyl-2-methylpyrimidine diphosphate. ATP + 4-Amino-2-methyl-5-(phosphooxymethyl)pyrimidine <=> ADP + 4-Amino-5-hydroxymethyl-2-methylpyrimidine diphosphate (R04509, EC 2.7.4.7). Catalysed by hydroxymethylpyrimidine/phosphomethylpyrimidine kinase: AL705_08105.
8) 4-Amino-5-hydroxymethyl-2-methylpyrimidine diphosphate + 2-(2-Carboxy-4-methylthiazol-5-yl)ethyl phosphate => Thiamin monophosphate. 4-Amino-5-hydroxymethyl-2-methylpyrimidine diphosphate + 2-(2-Carboxy-4-methylthiazol-5-yl)ethyl phosphate <=> Thiamin monophosphate + Diphosphate + CO2 (R10712, EC 2.5.1.3). Catalysed by thiamine-phosphate pyrophosphorylase: AL705_03525.
9) Thiamin monophosphate => Thiamin diphosphate. ATP + Thiamin monophosphate <=> ADP + Thiamin diphosphate (R00617, EC 2.7.4.16). Catalysed by thiamine-monophosphate kinase: AL705_01290.

Thiamine salvage pathway, HMP/HET => TMP (module M00899, partly present):
1) 5-(2-Hydroxyethyl)-4-methylthiazole => 4-Methyl-5-(2-phosphooxyethyl)thiazole. Reaction R04448. No gene is listed for this step.
2) New starting compound: 4-Amino-5-hydroxymethyl-2-methylpyrimidine => 4-Amino-2-methyl-5-(phosphooxymethyl)pyrimidine. ATP + 4-Amino-5-hydroxymethyl-2-methylpyrimidine <=> ADP + 4-Amino-2-methyl-5-(phosphooxymethyl)pyrimidine (R03471, EC 2.7.1.49). Catalysed by hydroxymethylpyrimidine/phosphomethylpyrimidine kinase: AL705_08105.
3) 4-Amino-2-methyl-5-(phosphooxymethyl)pyrimidine => 4-Amino-5-hydroxymethyl-2-methylpyrimidine diphosphate. Reaction R04509 (AL705_08105), as in step 7 of module M00895.
4) 4-Amino-5-hydroxymethyl-2-methylpyrimidine diphosphate + 4-Methyl-5-(2-phosphooxyethyl)thiazole => Thiamin monophosphate. 4-Amino-5-hydroxymethyl-2-methylpyrimidine diphosphate + 4-Methyl-5-(2-phosphooxyethyl)thiazole <=> Diphosphate + Thiamin monophosphate (R03223, EC 2.5.1.3). Catalysed by thiamine-phosphate pyrophosphorylase: AL705_03525.

Further reactions:
* Thiamin monophosphate => Thiamine. Thiamin monophosphate + H2O <=> Thiamine + Orthophosphate (R02135, EC 3.1.3.100). Catalysed by ribosome biogenesis GTPase / thiamine phosphate phosphatase: AL705_06535.
* Thiamin diphosphate => Thiamin monophosphate. Thiamin diphosphate + H2O <=> Thiamin monophosphate + Orthophosphate (R00615, EC 3.6.1.-). Catalysed by ribosome biogenesis GTPase / thiamine phosphate phosphatase: AL705_06535.
* Thiamin diphosphate => Thiamin triphosphate. Thiamin diphosphate + ADP <=> Thiamin triphosphate + AMP (R11319, EC 2.7.4.3). Catalysed by adenylate kinase: AL705_02900.
* Thiamine => 4-Amino-5-hydroxymethyl-2-methylpyrimidine + 5-(2-Hydroxyethyl)-4-methylthiazole. Thiamine + H2O <=> 4-Amino-5-hydroxymethyl-2-methylpyrimidine + 5-(2-Hydroxyethyl)-4-methylthiazole + H+ (R02133, EC 3.5.99.2). Catalysed by thiaminase (transcriptional activator TenA): AL705_04480, AL705_05035.
* 4-Amino-5-aminomethyl-2-methylpyrimidine => 4-Amino-5-hydroxymethyl-2-methylpyrimidine. 4-Amino-5-aminomethyl-2-methylpyrimidine + H2O <=> 4-Amino-5-hydroxymethyl-2-methylpyrimidine + Ammonia (R09993, EC 3.5.99.2). Catalysed by thiaminase (transcriptional activator TenA): AL705_04480, AL705_05035.
* D-Glyceraldehyde 3-phosphate + Pyruvate => 1-Deoxy-D-xylulose 5-phosphate. Pyruvate + D-Glyceraldehyde 3-phosphate <=> 1-Deoxy-D-xylulose 5-phosphate + CO2 (R05636, EC 2.2.1.7). Catalysed by 1-deoxy-D-xylulose-5-phosphate synthase: AL705_00645.
* [Enzyme]-cysteine + L-Cysteine => [Enzyme]-S-sulfanylcysteine. [Enzyme]-cysteine + L-Cysteine <=> [Enzyme]-S-sulfanylcysteine + L-Alanine (R07460, EC 2.8.1.7). Catalysed by cysteine desulfurase: AL705_01435.
